Pectin degradation in Rhizoctonia solani AG-1 IB

Class: Glycan metabolism. Proteins placed by automatic annotation (unreviewed entries).

Sub-pathway: 2-dehydro-3-deoxy-D-gluconate from pectin
Step 1 of 5: pectinesterase (EC 3.1.1.11). Genes: RSOLAG1IB_00547 (M5BYL6), RSOLAG1IB_07978 (A0A0B7FKH9), RSOLAG1IB_02789 (A0A0B7FM98), RSOLAG1IB_02788 (A0A0B7FPA9), RSOLAG1IB_02787 (A0A0B7FPF1), RSOLAG1IB_04973 (A0A0B7G2G1)
  [(1->4)-alpha-D-galacturonosyl methyl ester](n) + n H2O = [(1->4)-alpha-D-galacturonosyl](n) + n methanol + n H(+) [RHEA:22380]

Not placed at a step:
Other members. Genes: RSOLAG1IB_11257 (M5C5E6), RSOLAG1IB_06020 (A0A0B7F9N8), RSOLAG1IB_03827 (A0A0B7FUS5)
